MapMan bin: RNA biosynthesis > RNA polymerase II-dependent transcription > MEDIATOR transcription co-activator complex > middle module > MED31 component
Species: Arabidopsis thaliana
Database: MapMan bin assignment (Mercator4 X4, Ensembl Plants 39)
Identifier: 15.3.6.2.6
Parent bin: RNA biosynthesis > RNA polymerase II-dependent transcription > MEDIATOR transcription co-activator complex > middle module

Genes assigned to this bin (1):
- MED31 (SOH1 family protein)
